Organism: Kocuria marina subsp. indica. Proteins placed by automatic annotation (unreviewed entries).

Sub-pathway: dUMP from dCTP
Step 1 of 1: dCTP deaminase (dUMP-forming) (EC 3.5.4.30). Genes: dcd (SAMN06296028_10285, A0A1X7CAN3)
  dCTP + 2 H2O = dUMP + NH4(+) + diphosphate [RHEA:19205]

Sub-pathway: dUMP from dCTP (dUTP route)
Step 2 of 2: dUTP diphosphatase (EC 3.6.1.23). Genes: dut (SAMN06296028_101146, A0A1X7C2X4)
  dUTP + H2O = dUMP + diphosphate + H(+) [RHEA:10248]

Pathway: dUMP biosynthesis (pyrimidine metabolism) in Kocuria marina subsp. indica.
